EMBL GEMs Desulfotomaculum alkaliphilum DSM 12257: Amino Acid Metabolism
Organism: Desulfotomaculum alkaliphilum DSM 12257
8 reactions and 7 genes.
The model file names no subsystems; reactions are grouped by the subsystem or pathway that their identifiers have in BiGG, VMH, KEGG or MetaCyc, so a group may be only a fragment of its pathway.

- Acetyl-CoA + H2O + Pyruvate => CoA + H+ + Citramalate in the cytosol. Citramalate synthase, encoded by WP_031516755.1.
- Citramalate <=> H2O + Citraconate in the cytosol. Citramalate dehydratase, no gene assigned.
- H2O + Citraconate <=> D-erythro-3-Methylmalate in the cytosol. 3-methylmalate hydratase (EC 4.2.1.35), no gene assigned.
- NAD+ + D-erythro-3-Methylmalate => H+ + NADH + 2-methyl-3-oxosuccinate in the cytosol. 3-methylmalate dehydrogenase (EC 1.1.1), encoded by WP_031516757.1.
- H+ + 2-methyl-3-oxosuccinate => 2-Oxobutanoate + CO2 in the cytosol. 2-methyl-3-oxosuccinate decarboxylation (EC 4.1.1.3), spontaneous (no gene).
- N2-Acetyl-L-ornithine + L-Glutamate <=> N-Acetyl-L-glutamate + Ornithine in the cytosol. Ornithine transacetylase (EC 2.3.1.35), encoded by WP_031516783.1.
- ATP + CoA + 4-Hydroxyphenylacetate => AMP + Diphosphate + 4 Hydroxyphenylacetyl CoA C29H42N7O18P3S in the cytosol. Phenylacetate-CoA ligase (hydroxyphenylacetate) (EC 6.2.1.-), encoded by WP_031513704.1 or WP_031514252.1 or WP_031514625.1 or WP_031517931.1.
- ATP + CoA + Indole 3 acetate => AMP + Diphosphate + S-2-(indol-3-yl)acetyl-CoA in the cytosol. Phenylacetate-CoA ligase (indoleacetate), encoded by WP_031513704.1 or WP_031514252.1 or WP_031514625.1 or WP_031517931.1.